One subsystem of EMBL GEMs Algoriphagus ratkowskyi DSM 22686, a genome-scale metabolic model of Algoriphagus ratkowskyi DSM 22686: 7 reactions and 5 genes.
The model file names no subsystems; reactions are grouped by the subsystem or pathway that their identifiers have in BiGG, VMH, KEGG or MetaCyc, so a group may be only a fragment of its pathway.

1. 4 Hydroxyphenylpyruvateoxygen oxidoreductase, EC 1.13.11.27
   3-(4-Hydroxyphenyl)pyruvate + O2 -> CO2 + Homogentisate  (cytosol)
   Genes: WP_086501916.1

2. Homogentisateoxygen 1 2 oxidoreductase  decyclizing, EC 1.13.11.5
   O2 + Homogentisate -> H+ + 4 Maleylacetoacetate  (cytosol)
   Genes: WP_086501116.1

3. Maleylacetoacetate isomerase, EC 5.2.1.2
   4 Maleylacetoacetate -> 4 Fumarylacetoacetate  (cytosol)

4. Fumarylacetoacetase, EC 3.7.1.2
   H2O + 4 Fumarylacetoacetate -> Acetoacetate + Fumarate + H+  (cytosol)
   Genes: WP_086498657.1

5. 4 carboxy 2 hydroxymuconate 6 semialdehyde dehydrogenase, EC 1.2.1.60
   H2O + NAD+ + 2-Hydroxy-5-carboxymethylmuconate-Semialdehyde -> 2 H+ + NADH + 5-Carboxymethyl-2-hydroxymuconate  (cytosol)

6. 2-hydroxyhepta-2,4-diene-1,7-dioate isomerase
   2-Hydroxyhepta-2-4-dienedioate <-> 2-Oxohept-3-ene-1,7-dioate  (cytosol)
   Genes: WP_086502546.1

7. 2-oxo-hept-3-ene-1,7-dioate hydratase, EC 4.2.1.-
   H2O + 2-Oxohept-3-ene-1,7-dioate -> 2,4-Dihydroxyhept-2-enedioate  (cytosol)
   Genes: WP_086501816.1

Subsystem: Tyrosine metabolism